Amino Acid Metabolism in Paenibacillus assamensis DSM 18201
Subsystem of EMBL GEMs Paenibacillus assamensis DSM 18201, a genome-scale metabolic model of Paenibacillus assamensis DSM 18201. It holds 9 reactions and 5 genes.
The model file names no subsystems; reactions are grouped by the subsystem or pathway that their identifiers have in BiGG, VMH, KEGG or MetaCyc, so a group may be only a fragment of its pathway.

1. L-alanine dehydrogenase (ALAD_L), EC 1.4.1.1
   L-Alanine + H2O + NAD+ -> H+ + NADH + Ammonium + Pyruvate  (cytosol)
   Genes: WP_028596190.1

2. Citramalate synthase (CITMS)
   Acetyl-CoA + H2O + Pyruvate -> CoA + H+ + Citramalate  (cytosol)
   Genes: WP_028596279.1

3. Citramalate dehydratase (CITCIa)
   Citramalate <-> H2O + Citraconate  (cytosol)

4. 3-methylmalate hydratase (CITCIb), EC 4.2.1.35
   H2O + Citraconate <-> D-erythro-3-Methylmalate  (cytosol)

5. 3-methylmalate dehydrogenase (3MMD), EC 1.1.1
   NAD+ + D-erythro-3-Methylmalate -> H+ + NADH + 2-methyl-3-oxosuccinate  (cytosol)
   Genes: WP_028593059.1

6. 2-methyl-3-oxosuccinate decarboxylation (MOSDC), EC 4.1.1.3
   H+ + 2-methyl-3-oxosuccinate -> 2-Oxobutanoate + CO2  (cytosol)
   Genes: none (spontaneous)

7. Pyridoxal-5-phosphate synthase (PLPS)
   Glyceraldehyde 3-phosphate + L-Glutamine + Alpha-D-Ribose 5-phosphate -> L-Glutamate + H+ + 3 H2O + Phosphate + Pyridoxal 5'-phosphate  (cytosol)

8. Ornithine transacetylase (ORNTAC), EC 2.3.1.35
   N2-Acetyl-L-ornithine + L-Glutamate <-> N-Acetyl-L-glutamate + Ornithine  (cytosol)
   Genes: WP_028595750.1 or WP_084508959.1

9. Phosphoserine:homoserine phosphotransferase (STPT1)
   L-Homoserine + O-Phospho-L-serine -> O-Phospho-L-homoserine + L-Serine  (cytosol)